Organism: Daucus carota
Source: MapMan bin assignment (PLAZA 5.0)

Genes assigned to this bin (3):
- DCAR_001655
- DCAR_001656
- DCAR_029092

MapMan bin: Cell wall organisation > hemicellulose > xyloglucan > modification and degradation > 1,2-alpha-fucosidase
Identifier: 21.2.1.2.3
Parent bin: Cell wall organisation > hemicellulose > xyloglucan > modification and degradation
